Regulon: M569_16018 targets
Species: Genlisea aurea
Database: PlantRegMap
Method: promoter scan with the factor's binding motif, no further support

Genes with the motif in their promoter (210):
M569_05938, M569_10607, M569_12318, M569_10721, M569_09708, M569_04313, M569_04865, M569_01341, M569_10464, M569_09927, M569_04657, M569_01708, M569_09272, M569_13996, M569_17680, M569_08079, M569_06066, M569_00374, M569_10380, M569_06085, M569_02039, M569_06078, M569_14026, M569_14323, M569_08034,
M569_07000, M569_02312, M569_13130, M569_03695, M569_16224, M569_08364, M569_03401, M569_05988, M569_00904, M569_14774, M569_09502, M569_00401, M569_00071, M569_04839, M569_05181, M569_11312, M569_14001, M569_04057, M569_11417, M569_17227, M569_15051, M569_04111, M569_10382, M569_09842, M569_01747,
M569_12208, M569_16946, M569_10760, M569_05861, M569_00517, M569_12209, M569_11991, M569_15538, M569_12192, M569_02451, M569_08879, M569_11536, M569_16652, M569_02063, M569_14256, M569_10527, M569_17203, M569_01200, M569_12338, M569_16519, M569_13281, M569_08145, M569_12698, M569_03274, M569_07387,
M569_02263, M569_08872, M569_09117, M569_12496, M569_10836, M569_13600, M569_10746, M569_04658, M569_00725, M569_07156, M569_10333, M569_00983, M569_06056, M569_06206, M569_13990, M569_04576, M569_09291, M569_04874, M569_06285, M569_17404, M569_02455, M569_16223, M569_08191, M569_11321, M569_07859,
M569_00938, M569_03497, M569_13211, M569_08494, M569_05811, M569_17086, M569_03827, M569_01687, M569_05366, M569_17054, M569_12876, M569_17035, M569_06411, M569_07855, M569_10146, M569_07768, M569_04806, M569_00337, M569_02728, M569_00930, M569_16288, M569_09148, M569_03546, M569_06908, M569_11535,
M569_04838, M569_10805, M569_08536, M569_01748, M569_07017, M569_15809, M569_13263, M569_11718, M569_02733, M569_16094, M569_13505, M569_16153, M569_00999, M569_11658, M569_13882, M569_15539, M569_14202, M569_04920, M569_06530, M569_13164, M569_06741, M569_04873, M569_13379, M569_01270, M569_10804,
M569_06323, M569_13085, M569_17143, M569_01251, M569_01476, M569_14382, M569_04187, M569_05140, M569_07209, M569_04732, M569_05997, M569_16794, M569_15228, M569_02262, M569_09082, M569_07296, M569_00653, M569_09559, M569_16122, M569_14324, M569_15841, M569_04009, M569_02614, M569_02640, M569_00660,
M569_05276, M569_05440, M569_06771, M569_03980, M569_04881, M569_12361, M569_16659, M569_14008, M569_16943, M569_11863, M569_10966, M569_12129, M569_14989, M569_03286, M569_12128, M569_08327, M569_11299, M569_02191, M569_02632, M569_09469, M569_04329, M569_10934, M569_09675, M569_13573, M569_07695,
M569_00033, M569_00589, M569_12613, M569_02824, M569_09061, M569_04090, M569_11903, M569_01271, M569_09184, M569_01825
